DNA replication - Carettochelys insculpta (pitted-shelled turtle)
KEGG pathway ciz03030
Organism: Carettochelys insculpta (pitted-shelled turtle) (Eukaryotes > Animals > Reptiles > Testudines)
Derived from the reference map by orthology, which does not show that the pathway is active here.
Only part of this genome's gene assignments is listed here.
Class: Genetic Information Processing > Replication and repair

A complex network of interacting proteins and enzymes is required for DNA replication. Generally, DNA replication follows a multistep enzymatic pathway. At the DNA replication fork, a DNA helicase (DnaB or MCM complex) precedes the DNA synthetic machinery and unwinds the duplex parental DNA in cooperation with the SSB or RPA. On the leading strand, replication occurs continuously in a 5 to 3 direction, whereas on the lagging strand, DNA replication occurs discontinuously by synthesis and joining of short Okazaki fragments. In prokaryotes, the leading strand replication apparatus consists of a DNA polymerase (pol III core), a sliding clamp (beta), and a clamp loader (gamma delta complex). The DNA primase (DnaG) is needed to form RNA primers. Normally, during replication of the lagging-strand DNA template, an RNA primer is removed either by an RNase H or by the 5 to 3 exonuclease activity of DNA pol I, and the DNA ligase joins the Okazaki fragments. In eukaryotes, three DNA polymerases (alpha, delta, and epsilon) have been identified. DNA primase forms a permanent complex with DNA polymerase alpha. PCNA and RFC function as a clamp and a clamp loader. FEN 1 and RNase H1 remove the RNA from the Okazaki fragments and DNA ligase I joins the DNA.

## Genes
MCM5 (142007262): (RefSeq) DNA replication licensing factor MCM5 [K02209; EC 5.6.2.3]
MCM7 (142003603): (RefSeq) DNA replication licensing factor MCM7 [K02210; EC 5.6.2.3]
MCM4 (142008574): (RefSeq) DNA replication licensing factor MCM4 [K02212; EC 5.6.2.3]
POLA1 (142006869): (RefSeq) DNA polymerase alpha catalytic subunit isoform X1 [K02320; EC 2.7.7.7]
POLA2 (142019190): DNA polymerase alpha subunit B [K02321]
POLE (142022446): (RefSeq) DNA polymerase epsilon catalytic subunit A [K02324; EC 2.7.7.7]
POLE2 (142014116): (RefSeq) DNA polymerase epsilon subunit 2 isoform X1 [K02325; EC 2.7.7.7]
POLE3 (142023993): (RefSeq) DNA polymerase epsilon subunit 3 [K02326; EC 2.7.7.7]
POLD1 (142024264): (RefSeq) DNA polymerase delta catalytic subunit isoform X1 [K02327; EC 2.7.7.7]
POLD2 (142004189): DNA polymerase delta subunit 2 [K02328]
MCM2 (142018977): (RefSeq) DNA replication licensing factor MCM2 [K02540; EC 5.6.2.3]
MCM3 (142010618): (RefSeq) DNA replication licensing factor MCM3 [K02541; EC 5.6.2.3]
MCM6 (142016814): (RefSeq) DNA replication licensing factor MCM6 [K02542; EC 5.6.2.3]
PRIM1 (142003053): (RefSeq) DNA primase small subunit isoform X1 [K02684; EC 2.7.7.102]
PRIM2 (142011501): DNA primase large subunit [K02685]
SSBP1 (142007232): single-strand DNA-binding protein [K03111]
RNASEH1 (142011542): (RefSeq) ribonuclease H1 isoform X1 [K03469; EC 3.1.26.4]
POLD3 (142001314): DNA polymerase delta subunit 3 [K03504]
POLD4 (142014038): DNA polymerase delta subunit 4 [K03505]
POLE4 (142002346): (RefSeq) DNA polymerase epsilon subunit 4 [K03506; EC 2.7.7.7]
142009068: flap endonuclease-1 [K04799; EC 3.1.-.-]
FEN1 (142014030): flap endonuclease-1 [K04799; EC 3.1.-.-]
PCNA (142004163): proliferating cell nuclear antigen [K04802]
RPA1 (142023019): replication factor A1 [K07466]
RPA3 (142007981): replication factor A3 [K10740]
DNA2 (142015786): (RefSeq) DNA replication ATP-dependent helicase\/nuclease DNA2 [K10742; EC 5.6.2.3, 3.1.-.-]
RNASEH2A (142003110): (RefSeq) ribonuclease H2 subunit A isoform X1 [K10743; EC 3.1.26.4]
RNASEH2B (142005005): ribonuclease H2 subunit B [K10744]
RNASEH2C (142019281): ribonuclease H2 subunit C [K10745]
LIG1 (142025199): (RefSeq) DNA ligase 1 isoform X1 [K10747; EC 6.5.1.1, 6.5.1.6, 6.5.1.7]
RFC1 (142012444): replication factor C subunit 1 [K10754]
RFC4 (142018574): replication factor C subunit 2/4 [K10755]
RFC2 (142023231): replication factor C subunit 2/4 [K10755]
RFC3 (142009045): replication factor C subunit 3/5 [K10756]
RFC5 (142022618): replication factor C subunit 3/5 [K10756]
